Organism: Clavibacter tessellarius. Proteins placed by automatic annotation (unreviewed entries).

Sub-pathway: dimethylallyl diphosphate from (2E)-4-hydroxy-3-methylbutenyl diphosphate
Step 1 of 1: 4-hydroxy-3-methylbut-2-enyl diphosphate reductase (EC 1.17.7.4). Genes: ispH (B5P24_09350, A0A225CQ13)
  isopentenyl diphosphate + 2 oxidized [2Fe-2S]-[ferredoxin] + H2O = (2E)-4-hydroxy-3-methylbut-2-enyl diphosphate + 2 reduced [2Fe-2S]-[ferredoxin] + 2 H(+) [RHEA:24488]
  dimethylallyl diphosphate + 2 oxidized [2Fe-2S]-[ferredoxin] + H2O = (2E)-4-hydroxy-3-methylbut-2-enyl diphosphate + 2 reduced [2Fe-2S]-[ferredoxin] + 2 H(+) [RHEA:24825]

Sub-pathway: dimethylallyl diphosphate from isopentenyl diphosphate
Step 1 of 1: isopentenyl-diphosphate Delta-isomerase (EC 5.3.3.2). Genes: idi (B5P24_05955, A0A225C783)
  isopentenyl diphosphate = dimethylallyl diphosphate [RHEA:23284]

Pathway: dimethylallyl diphosphate biosynthesis (isoprenoid biosynthesis) in Clavibacter tessellarius.
